EMBL GEMs Bordetella petrii DSM 12804: Tyrosine metabolism
Organism: Bordetella petrii DSM 12804
6 reactions and 6 genes.
The model file names no subsystems; reactions are grouped by the subsystem or pathway that their identifiers have in BiGG, VMH, KEGG or MetaCyc, so a group may be only a fragment of its pathway.

reaction | equation | compartment | EC | gene rule | PMID
4 Hydroxyphenylpyruvateoxygen oxidoreductase | 3-(4-Hydroxyphenyl)pyruvate + O2 => CO2 + Homogentisate | cytosol | 1.13.11.27 | WP_012247699.1 | -
Homogentisateoxygen 1 2 oxidoreductase  decyclizing | O2 + Homogentisate => H+ + 4 Maleylacetoacetate | cytosol | 1.13.11.5 | WP_012250905.1 | -
Maleylacetoacetate isomerase | 4 Maleylacetoacetate => 4 Fumarylacetoacetate | cytosol | 5.2.1.2 | WP_012250050.1 | -
Fumarylacetoacetase | H2O + 4 Fumarylacetoacetate => Acetoacetate + Fumarate + H+ | cytosol | 3.7.1.2 | WP_012250906.1 | -
4 carboxy 2 hydroxymuconate 6 semialdehyde dehydrogenase | H2O + NAD+ + 2-Hydroxy-5-carboxymethylmuconate-Semialdehyde => 2 H+ + NADH + 5-Carboxymethyl-2-hydroxymuconate | cytosol | 1.2.1.60 | - | -
2-hydroxyhepta-2,4-diene-1,7-dioate isomerase | 2-Hydroxyhepta-2-4-dienedioate <=> 2-Oxohept-3-ene-1,7-dioate | cytosol | - | WP_012250833.1 or WP_012251085.1 | -